Vesicle trafficking > endocytic trafficking > ubiquitylated cargo adaptation > ubiquitin adaptor protein (TOL)
Lotus japonicus, MapMan bin assignment (PLAZA 5.0)

Identifier: 22.4.3.1
Parent bin: Vesicle trafficking > endocytic trafficking > ubiquitylated cargo adaptation

Genes assigned to this bin (9):
- Lj1g0000410
- Lj1g0001142
- Lj1g0011246
- Lj1g0017908
- Lj1g0020785
- Lj1g0021643
- Lj3g0026692
- Lj4g0009476
- LjContig00222g0003349
